A KEGG organism pathway
Organism: Tepidiforma bonchosmolovskayae (Prokaryotes > Bacteria > Chloroflexota > Tepidiforma)
The steps and any description are KEGG's general ones. This genome's genes are matched to them by orthology.

## Reaction sequence 1
(1) L-Aspartate => 4-Phospho-L-aspartate. ATP + L-Aspartate <=> ADP + 4-Phospho-L-aspartate (R00480, EC 2.7.2.4). Catalysed by aspartate kinase: Tbon_05755.
(2) 4-Phospho-L-aspartate => L-Aspartate 4-semialdehyde. L-Aspartate 4-semialdehyde + Orthophosphate + NADP+ <=> 4-Phospho-L-aspartate + NADPH + H+ (R02291, EC 1.2.1.11). Catalysed by aspartate-semialdehyde dehydrogenase: Tbon_13620.
(3) L-Aspartate 4-semialdehyde <=> L-Homoserine. L-Homoserine + NAD+ <=> L-Aspartate 4-semialdehyde + NADH + H+ (R01773, EC 1.1.1.3). Catalysed by homoserine dehydrogenase: Tbon_04510. Alternatively: L-Homoserine + NADP+ <=> L-Aspartate 4-semialdehyde + NADPH + H+ (R01775, EC 1.1.1.3). Catalysed by homoserine dehydrogenase: Tbon_04510.
(4) L-Homoserine => O-Phospho-L-homoserine. ATP + L-Homoserine <=> ADP + O-Phospho-L-homoserine (R01771, EC 2.7.1.39). Catalysed by homoserine kinase: thrB (Tbon_09750).
(5) O-Phospho-L-homoserine => L-Threonine. O-Phospho-L-homoserine + H2O <=> L-Threonine + Orthophosphate (R01466, EC 4.2.3.1). Catalysed by threonine synthase: Tbon_00400, Tbon_04500.

## Reaction sequence 2 (genes listed for only part of it)
(1) Glycine + Lipoylprotein => [Protein]-S8-aminomethyldihydrolipoyllysine + CO2. Reaction R03425. No gene is listed for this step.
(2) [Protein]-S8-aminomethyldihydrolipoyllysine + Tetrahydrofolate <=> Dihydrolipoylprotein + 5,10-Methylenetetrahydrofolate + Ammonia (R04125, EC 2.1.2.10). Catalysed by glycine cleavage system T protein (aminomethyltransferase): Tbon_03505.
(3) Dihydrolipoylprotein => Lipoylprotein. Dihydrolipoylprotein + NAD+ <=> Lipoylprotein + NADH + H+ (R03815, EC 1.8.1.4). Catalysed by dihydrolipoyl dehydrogenase: Tbon_07715, lpdA (Tbon_11270).
(4) From the substrate of step 2: Glycine + Tetrahydrofolate => Ammonia + 5,10-Methylenetetrahydrofolate. Glycine + Tetrahydrofolate + NAD+ <=> 5,10-Methylenetetrahydrofolate + Ammonia + CO2 + NADH + H+ (R01221, EC 1.4.1.27). Catalysed by dihydrolipoyl dehydrogenase: Tbon_07715, lpdA; glycine cleavage system T protein (aminomethyltransferase): Tbon_03505.

## Further reactions
Glycine <=> L-Serine. 5,10-Methylenetetrahydrofolate + Glycine + H2O <=> Tetrahydrofolate + L-Serine (R00945, EC 2.1.2.1). Catalysed by glycine hydroxymethyltransferase: Tbon_04535.
3-Phospho-D-glycerate <=> 3-Phosphonooxypyruvate. 3-Phospho-D-glycerate + NAD+ <=> 3-Phosphonooxypyruvate + NADH + H+ (R01513, EC 1.1.1.95). Catalysed by D-3-phosphoglycerate dehydrogenase / 2-oxoglutarate reductase: Tbon_00805.
Betaine aldehyde => Betaine. Betaine aldehyde + NAD+ + H2O <=> Betaine + NADH + 2 H+ (R02565, EC 1.2.1.8). Catalysed by betaine-aldehyde dehydrogenase: Tbon_08565.
Betaine aldehyde => Betaine. Betaine aldehyde + NADP+ + H2O <=> Betaine + NADPH + 2 H+ (R02566, EC 1.2.1.8). Catalysed by betaine-aldehyde dehydrogenase: Tbon_08565.
L-Threonine <=> Glycine. L-Threonine <=> Glycine + Acetaldehyde (R00751, EC 4.1.2.48). Catalysed by threonine aldolase: ltaE (Tbon_00605).
Glycine <=> Glyoxylate. Glycine + 2-Oxoglutarate <=> Glyoxylate + L-Glutamate (R00372, EC 2.6.1.44). Catalysed by alanine-glyoxylate transaminase / serine-glyoxylate transaminase / serine-pyruvate transaminase: Tbon_02420.
Glycine <=> L-Allothreonine. L-Allothreonine <=> Glycine + Acetaldehyde (R06171, EC 4.1.2.48). Catalysed by threonine aldolase: ltaE.
L-Serine <=> Hydroxypyruvate. L-Serine + Pyruvate <=> Hydroxypyruvate + L-Alanine (R00585, EC 2.6.1.51). Catalysed by alanine-glyoxylate transaminase / serine-glyoxylate transaminase / serine-pyruvate transaminase: Tbon_02420.
L-Serine <=> Glycine. L-Serine + Glyoxylate <=> Hydroxypyruvate + Glycine (R00588, EC 2.6.1.45). Catalysed by alanine-glyoxylate transaminase / serine-glyoxylate transaminase / serine-pyruvate transaminase: Tbon_02420.
L-Serine => L-Tryptophan. L-Serine + Indoleglycerol phosphate <=> L-Tryptophan + D-Glyceraldehyde 3-phosphate + H2O (R02722, EC 4.2.1.20). Catalysed by tryptophan synthase alpha chain: Tbon_02790; tryptophan synthase beta chain: trpB (Tbon_02805); tryptophan synthase beta chain: Tbon_02870.
D-Glycerate => 2-Phospho-D-glycerate. D-Glycerate + ATP <=> 2-Phospho-D-glycerate + ADP (R08572, EC 2.7.1.165). Catalysed by glycerate 2-kinase: Tbon_05025.
2-Phospho-D-glycerate <=> 3-Phospho-D-glycerate (R01518, EC 5.4.2.11). Catalysed by 2,3-bisphosphoglycerate-dependent phosphoglycerate mutase: Tbon_05665; 2,3-bisphosphoglycerate-dependent phosphoglycerate mutase: Tbon_04365, Tbon_10170.

This pathway is Glycine, serine and threonine metabolism - Tepidiforma bonchosmolovskayae.
KEGG pathway tbh00260
Class: Metabolism > Amino acid metabolism

## Modules complete in this genome
Threonine biosynthesis, aspartate => homoserine => threonine (M00018)
